Trehalose biosynthesis in Paraburkholderia rhizosphaerae

Class: Glycan biosynthesis. Proteins placed by automatic annotation (unreviewed entries).

Member: alpha,alpha-trehalose-phosphate synthase (UDP-forming) (EC 2.4.1.15). Genes: BX592_14910 (A0A4R8L370), BX592_112119 (A0A4R8LNA2), BX592_104109 (A0A4R8LXC6)
  D-glucose 6-phosphate + UDP-alpha-D-glucose = alpha,alpha-trehalose 6-phosphate + UDP + H(+) [RHEA:18889]
Member: trehalose-phosphatase (EC 3.1.3.12). Genes: BX592_112120 (A0A4R8LN92)
  alpha,alpha-trehalose 6-phosphate + H2O = alpha,alpha-trehalose + phosphate [RHEA:23420]
Other members. Genes: BX592_10224 (A0A4R8LZ19)
